# Peroxisome - Flavobacterium cerinum
KEGG pathway fcu04146
Organism: Flavobacterium cerinum (Prokaryotes > Bacteria > Bacteroidota > Flavobacterium)
Genes are placed on KEGG's reference pathway by orthology. The organism may not use every step.
Class: Cellular Processes > Transport and catabolism

Peroxisomes are essential organelles that play a key role in redox signalling and lipid homeostasis. They contribute to many crucial metabolic processes such as fatty acid oxidation, biosynthesis of ether lipids and free radical detoxification. The biogenesis of peroxisomes starts with the early peroxins PEX3, PEX16 and PEX19 and proceeds via several steps. The import of membrane proteins into peroxisomes needs PEX19 for recognition, targeting and insertion via docking at PEX3. Matrix proteins in the cytosol are recognized by peroxisomal targeting signals (PTS) and transported to the docking complex at the peroxisomal membrane. Peroxisomes' deficiencies lead to severe and often fatal inherited peroxisomal disorders (PD). PDs are usually classified in two groups. The first group is disorders of peroxisome biogenesis which include Zellweger syndrome, and the second group is single peroxisomal enzyme deficiencies.

Genes:
- NOX80_10225: AMP-dependent synthetase/ligase [K01897; EC 6.2.1.3]
- NOX80_01365: mevalonate kinase [K00869; EC 2.7.1.36]
- NOX80_11845: NADP-dependent isocitrate dehydrogenase [K00031; EC 1.1.1.42]
- NOX80_17020: hydroxymethylglutaryl-CoA lyase [K01640; EC 4.1.3.4]
- NOX80_09255: catalase [K03781; EC 1.11.1.6]
- NOX80_10195: superoxide dismutase family protein [K04565; EC 1.15.1.1]
- NOX80_02650: superoxide dismutase [K04564; EC 1.15.1.1]
- NOX80_10020: superoxide dismutase [K04564; EC 1.15.1.1]
